Organism: Neobacillus cucumis. Proteins placed by automatic annotation (unreviewed entries).

Sub-pathway: 3-deoxy-D-manno-octulosonate from D-ribulose 5-phosphate
Step 2 of 3: 3-deoxy-8-phosphooctulonate synthase (EC 2.5.1.55). Genes: kdsA (CVD27_24860, A0A2N5H7J7)
  D-arabinose 5-phosphate + phosphoenolpyruvate + H2O = 3-deoxy-alpha-D-manno-2-octulosonate-8-phosphate + phosphate [RHEA:14053]

Pathway: 3-deoxy-D-manno-octulosonate biosynthesis (carbohydrate biosynthesis) in Neobacillus cucumis.
